Path2Models BMID000000142228: Toluene degradation
Organism: Gordonia sp. KTR9
7 reactions and 6 genes.
The model assigns no subsystems; reactions are grouped by the KEGG pathway of their KEGG reaction, so a group may be only a fragment of its pathway. Arrows are two-way because the pipeline did not curate directions.

reaction | equation | compartment | EC | gene rule | PMID
MNXR987_i: Aromatic alcohol:NAD+ oxidoreductase | H(+) + NADH(2-) + benzaldehyde <-> benzyl alcohol + NAD(+) | intracellular | 1.1.1.1, 1.1.1.245, 1.1.1.90 | KTR9_0719 or KTR9_2809 | -
MNXR7592_i: toluene,NADH:oxygen oxidoreductase (1,2-hydroxylating) | H(+) + NADH(2-) + dioxygen + toluene <-> toluene-cis-1,2-dihydrodiol + NAD(+) | intracellular | 1.14.12.11 | KTR9_1262 | -
MNXR59821_i: 4-Methylcatechol:oxygen 1,2-oxidoreductase(decyclizing) | 2 H(+) + 3-methyl-cis,cis-muconate <-> dioxygen + 4-methylcatechol | intracellular | 1.13.11.1 | KTR9_4085 | -
MNXR15356_i: Toluene,NADPH:oxogen oxidoreductase (2-hydroxylating) | H2O + NADP(+) + o-cresol <-> H(+) + dioxygen + NADPH + toluene | intracellular | 1.14.13.- | KTR9_0051 | -
MNXR15381_i: o-Cresol,NADPH:oxogen oxidoreductase (2-hydroxylating) | H(+) + dioxygen + o-cresol + NADPH <-> 3-methylcatechol + H2O + NADP(+) | intracellular | 1.14.13.- | KTR9_0051 | -
MNXR58015_i: dienelactone hydrolase | H2O + 3-Chloro-2-methyldienelactone <-> H(+) + 3-chloro-2-methyl-maleylacetate | intracellular | 3.1.1.45 | KTR9_4501 | -
MNXR10797_i: dienelactone hydrolase | H2O + 2-chloro-5-methyl-dienelactone <-> H(+) + 2-chloro-5-methyl-maleylacetate | intracellular | 3.1.1.-, 3.1.1.45 | KTR9_4501 | -

Genes: KTR9_1262, KTR9_0719, KTR9_2809, KTR9_4085, KTR9_4501, KTR9_0051